A KEGG organism pathway
Organism: Halomonas halophila (Prokaryotes > Bacteria > other Gammaproteobacteria > Halomonas)
Genes are placed on KEGG's reference pathway by orthology. The organism may not use every step.

Reaction sequence 1 (genes listed for only part of it):
1. L-Glutamate => 4-Aminobutanoate. Reaction R00261. No gene is listed for this step.
2. 4-Aminobutanoate <=> Succinate semialdehyde. 4-Aminobutanoate + 2-Oxoglutarate <=> Succinate semialdehyde + L-Glutamate (R01648, EC 2.6.1.19). Catalysed by 4-aminobutyrate aminotransferase: gabT (QWG60_06120).
3. Succinate semialdehyde => Succinate. Succinate semialdehyde + NAD+ + H2O <=> Succinate + NADH + H+ (R00713, EC 1.2.1.16). Catalysed by succinate-semialdehyde dehydrogenase / glutarate-semialdehyde dehydrogenase: QWG60_06125, QWG60_06800. Alternatively: Succinate semialdehyde + NADP+ + H2O <=> Succinate + NADPH + H+ (R00714, EC 1.2.1.16, 1.2.1.79). Catalysed by succinate-semialdehyde dehydrogenase / glutarate-semialdehyde dehydrogenase: QWG60_06125, QWG60_06800.

Further reactions:
L-Glutamate <=> Ammonia + 2-Oxoglutarate. L-Glutamate + NAD+ + H2O <=> 2-Oxoglutarate + Ammonia + NADH + H+ (R00243, EC 1.4.1.2). Catalysed by glutamate dehydrogenase: QWG60_06295.
L-Glutamate <=> Ammonia + 2-Oxoglutarate. L-Glutamate + NADP+ + H2O <=> 2-Oxoglutarate + Ammonia + NADPH + H+ (R00248, EC 1.4.1.13). Catalysed by glutamate synthase (NADPH) large chain: gltB (QWG60_14220); glutamate synthase (NADPH) small chain: QWG60_14215.
L-Glutamine + 2-Oxoglutarate => L-Glutamate. 2 L-Glutamate + NADP+ <=> L-Glutamine + 2-Oxoglutarate + NADPH + H+ (R00114, EC 1.4.1.13). Catalysed by glutamate synthase (NADPH) large chain: gltB; glutamate synthase (NADPH) small chain: QWG60_14215.
L-Glutamate => L-Glutamine. ATP + L-Glutamate + Ammonia <=> ADP + Orthophosphate + L-Glutamine (R00253, EC 6.3.1.2). Catalysed by glutamine synthetase: glnA (QWG60_00985), QWG60_11190, QWG60_11245.
L-Glutamine => Ammonia + L-Glutamate. L-Glutamine + H2O <=> L-Glutamate + Ammonia (R00256, EC 3.5.1.2, 6.3.5.5). Catalysed by glutaminase: glsB (QWG60_16390); carbamoyl-phosphate synthase large subunit: carB (QWG60_15765); carbamoyl-phosphate synthase small subunit: carA (QWG60_15770).
L-Glutamine => Carbamoyl phosphate. 2 ATP + L-Glutamine + HCO3- + H2O <=> 2 ADP + Orthophosphate + L-Glutamate + Carbamoyl phosphate (R00575, EC 6.3.5.5). Catalysed by carbamoyl-phosphate synthase large subunit: carB; carbamoyl-phosphate synthase small subunit: carA.
2-Oxoglutaramate => 2-Oxoglutarate. 2-Oxoglutaramate + H2O <=> 2-Oxoglutarate + Ammonia (R00269, EC 3.5.1.3). Catalysed by omega-amidase: QWG60_08810.
L-Glutamine => D-Glucosamine 6-phosphate. L-Glutamine + D-Fructose 6-phosphate <=> L-Glutamate + D-Glucosamine 6-phosphate (R00768, EC 2.6.1.16). Catalysed by glutamine---fructose-6-phosphate transaminase (isomerizing): glmS (QWG60_16575).
L-Glutamine => 5-Phosphoribosylamine. 5-Phosphoribosylamine + Diphosphate + L-Glutamate <=> L-Glutamine + 5-Phospho-alpha-D-ribose 1-diphosphate + H2O (R01072, EC 2.4.2.14). Catalysed by amidophosphoribosyltransferase: purF (QWG60_07235).
(S)-1-Pyrroline-5-carboxylate <=> L-Glutamate. (S)-1-Pyrroline-5-carboxylate + NAD+ + 2 H2O <=> L-Glutamate + NADH + H+ (R00707, EC 1.2.1.88). Catalysed by RHH-type transcriptional regulator, proline utilization regulon repressor / proline dehydrogenase / delta 1-pyrroline-5-carboxylate dehydrogenase: putA (QWG60_12010).
(S)-1-Pyrroline-5-carboxylate <=> L-Glutamate. (S)-1-Pyrroline-5-carboxylate + NADP+ + 2 H2O <=> L-Glutamate + NADPH + H+ (R00708, EC 1.2.1.88). Catalysed by RHH-type transcriptional regulator, proline utilization regulon repressor / proline dehydrogenase / delta 1-pyrroline-5-carboxylate dehydrogenase: putA.
L-Alanine <=> Pyruvate. L-Alanine + 2-Oxoglutarate <=> Pyruvate + L-Glutamate (R00258, EC 2.6.1.2). Catalysed by alanine-synthesizing transaminase: QWG60_06340.
Pyruvate => L-Alanine. L-Alanine + NAD+ + H2O <=> Pyruvate + Ammonia + NADH + H+ (R00396, EC 1.4.1.1). Catalysed by alanine dehydrogenase: ald (QWG60_14560).
2-Oxosuccinamate => Oxaloacetate. 2-Oxosuccinamate + H2O <=> Oxaloacetate + Ammonia (R00348, EC 3.5.1.3). Catalysed by omega-amidase: QWG60_08810.
L-Aspartate <=> Oxaloacetate. L-Aspartate + 2-Oxoglutarate <=> Oxaloacetate + L-Glutamate (R00355, EC 2.6.1.1). Catalysed by aspartate aminotransferase: QWG60_07275.
L-Aspartate => Oxaloacetate. L-Aspartate + H2O + Oxygen <=> Oxaloacetate + Ammonia + Hydrogen peroxide (R00357, EC 1.4.3.16). Catalysed by L-aspartate oxidase: nadB (QWG60_09795).
L-Asparagine => L-Aspartate. L-Asparagine + H2O <=> L-Aspartate + Ammonia (R00485, EC 3.5.1.1). Catalysed by L-asparaginase: QWG60_07735.
L-Aspartate => N6-(1,2-Dicarboxyethyl)-AMP. GTP + IMP + L-Aspartate <=> GDP + Orthophosphate + N6-(1,2-Dicarboxyethyl)-AMP (R01135, EC 6.3.4.4). Catalysed by adenylosuccinate synthase: QWG60_04405.
N6-(1,2-Dicarboxyethyl)-AMP => Fumarate. N6-(1,2-Dicarboxyethyl)-AMP <=> Fumarate + AMP (R01083, EC 4.3.2.2). Catalysed by adenylosuccinate lyase: purB (QWG60_06200).
L-Aspartate => N-Carbamoyl-L-aspartate. Carbamoyl phosphate + L-Aspartate <=> Orthophosphate + N-Carbamoyl-L-aspartate (R01397, EC 2.1.3.2). Catalysed by aspartate carbamoyltransferase catalytic subunit: pyrB (QWG60_00250).
L-Aspartate => N-(L-Arginino)succinate. ATP + L-Citrulline + L-Aspartate <=> AMP + Diphosphate + N-(L-Arginino)succinate (R01954, EC 6.3.4.5). Catalysed by argininosuccinate synthase: QWG60_09545.
N-(L-Arginino)succinate => Fumarate. N-(L-Arginino)succinate <=> Fumarate + L-Arginine (R01086, EC 4.3.2.1). Catalysed by argininosuccinate lyase: argH (QWG60_15925).

The pathway described above: Alanine, aspartate and glutamate metabolism - Halomonas halophila
KEGG pathway hhao00250
Class: Metabolism > Amino acid metabolism
